S-adenosyl-L-methionine biosynthesis in Manacus vitellinus

Class: Amino-acid biosynthesis. Proteins placed by automatic annotation (unreviewed entries).

Sub-pathway: S-adenosyl-L-methionine from L-methionine
Step 1 of 1: methionine adenosyltransferase (EC 2.5.1.6). Genes: N305_03392 (A0A093PPL6)
  L-methionine + ATP + H2O = S-adenosyl-L-methionine + phosphate + diphosphate [RHEA:21080]

Not placed at a step:
Other members. Genes: N305_06784 (A0A093PLB5), N305_09368 (A0A093QH90)
